Organism: Allochromatium vinosum DSM 180. Proteins placed by automatic annotation (unreviewed entries).

Other members. Genes: Alvin_0612 (D3RPI0), Alvin_1075 (D3RRW0)

Pathway: osmoregulated periplasmic glucan (OPG) biosynthesis (glycan metabolism) in Allochromatium vinosum DSM 180.
